Pathway: Propanoate metabolism - Verticillium dahliae
KEGG pathway vda00640
Organism: Verticillium dahliae (Eukaryotes > Fungi > Ascomycetes > Sordariomycetes)
Derived from the reference map by orthology, which does not show that the pathway is active here.
Class: Metabolism > Carbohydrate metabolism

[Malonate semialdehyde pathway, propanoyl-CoA => acetyl-CoA (module M00013, partly present)]
Step 1: Propanoyl-CoA <=> Propenoyl-CoA. Reaction R04432 or R12356. No gene is listed for this step.
Step 2: Propenoyl-CoA <=> 3-Hydroxypropionyl-CoA. 3-Hydroxypropionyl-CoA <=> Propenoyl-CoA + H2O (R03045, EC 4.2.1.17, 4.2.1.-). Catalysed by enoyl-CoA hydratase: VDAG_02910, VDAG_03757, VDAG_07710; multifunctional beta-oxidation protein: VDAG_00395, VDAG_04959.
Step 3: 3-Hydroxypropionyl-CoA => 3-Hydroxypropanoate. 3-Hydroxypropanoate + CoA <=> 3-Hydroxypropionyl-CoA + H2O (R03158, EC 3.1.2.4). Catalysed by 3-hydroxyisobutyryl-CoA hydrolase: VDAG_09241.
Step 4: 3-Hydroxypropanoate <=> 3-Oxopropanoate. 3-Hydroxypropanoate + NAD+ <=> 3-Oxopropanoate + NADH + H+ (R01608, EC 1.1.1.59). Catalysed by 3-hydroxyisobutyrate/3-hydroxypropionate dehydrogenase: VDAG_07909.
Step 5: 3-Oxopropanoate => Acetyl-CoA. 3-Oxopropanoate + CoA + NAD+ <=> Acetyl-CoA + CO2 + NADH + H+ (R00705, EC 1.2.1.18, 1.2.1.27). Catalysed by malonate-semialdehyde dehydrogenase (acetylating) / methylmalonate-semialdehyde dehydrogenase: VDAG_04128. Alternatively: 3-Oxopropanoate + CoA + NADP+ <=> Acetyl-CoA + CO2 + NADPH + H+ (R00706, EC 1.2.1.18). Catalysed by malonate-semialdehyde dehydrogenase (acetylating) / methylmalonate-semialdehyde dehydrogenase: VDAG_04128.

[Further reactions]
* Oxaloacetate + Propanoyl-CoA <=> 2-Methylcitrate. 2-Methylcitrate + CoA <=> Propanoyl-CoA + Oxaloacetate + H2O (R00931, EC 2.3.3.5). Catalysed by 2-methylcitrate synthase: VDAG_02769.
* 2-Methylcitrate => (Z)-But-2-ene-1,2,3-tricarboxylate. 2-Methylcitrate <=> (Z)-But-2-ene-1,2,3-tricarboxylate + H2O (R04424, EC 4.2.1.79). Catalysed by 2-methylcitrate dehydratase: VDAG_00310.
* (2S,3R)-3-Hydroxybutane-1,2,3-tricarboxylate <=> Succinate. (2S,3R)-3-Hydroxybutane-1,2,3-tricarboxylate <=> Pyruvate + Succinate (R00409, EC 4.1.3.30). Catalysed by isocitrate/methylisocitrate lyase: VDAG_02768.
* Thiamin diphosphate + 2-Oxobutanoate => 2-(alpha-Hydroxypropyl)thiamine diphosphate. 2-Oxobutanoate + Thiamin diphosphate <=> 2-(alpha-Hydroxypropyl)thiamine diphosphate + CO2 (R10996, EC 1.2.4.4). Catalysed by 2-oxoisovalerate dehydrogenase E1 component subunit alpha: VDAG_05481; 2-oxoisovalerate dehydrogenase E1 component subunit beta: VDAG_01575.
* 2-(alpha-Hydroxypropyl)thiamine diphosphate + Enzyme N6-(lipoyl)lysine <=> Enzyme N6-(S-propyldihydrolipoyl)lysine + Thiamin diphosphate (R10997, EC 1.2.4.4). Catalysed by 2-oxoisovalerate dehydrogenase E1 component subunit alpha: VDAG_05481; 2-oxoisovalerate dehydrogenase E1 component subunit beta: VDAG_01575.
* Enzyme N6-(S-propyldihydrolipoyl)lysine => Enzyme N6-(dihydrolipoyl)lysine + Propanoyl-CoA. Propanoyl-CoA + Enzyme N6-(dihydrolipoyl)lysine <=> CoA + Enzyme N6-(S-propyldihydrolipoyl)lysine (R10998, EC 2.3.1.168). Catalysed by 2-oxoisovalerate dehydrogenase E2 component (dihydrolipoyl transacylase): VDAG_04361.
* Enzyme N6-(dihydrolipoyl)lysine => Enzyme N6-(lipoyl)lysine. Enzyme N6-(dihydrolipoyl)lysine + NAD+ <=> Enzyme N6-(lipoyl)lysine + NADH + H+ (R07618, EC 1.8.1.4). Catalysed by dihydrolipoyl dehydrogenase: VDAG_09433.
* Propanoate <=> Propanoyl phosphate. ATP + Propanoate <=> ADP + Propanoyl phosphate (R01353, EC 2.7.2.1). Catalysed by acetate kinase: VDAG_08830.
* beta-Alanine <=> 3-Oxopropanoate. beta-Alanine + 2-Oxoglutarate <=> 3-Oxopropanoate + L-Glutamate (R00908, EC 2.6.1.19). Catalysed by 4-aminobutyrate aminotransferase / (S)-3-amino-2-methylpropionate transaminase: VDAG_04571, VDAG_06397.
* Acetyl-CoA => Malonyl-CoA. ATP + Acetyl-CoA + HCO3- <=> ADP + Orthophosphate + Malonyl-CoA (R00742, EC 6.4.1.2). Catalysed by acetyl-CoA carboxylase / biotin carboxylase 1: VDAG_03674.
* (S)-Methylmalonate semialdehyde => Propanoyl-CoA. (S)-Methylmalonate semialdehyde + CoA + NAD+ <=> Propanoyl-CoA + CO2 + NADH + H+ (R00935, EC 1.2.1.27). Catalysed by malonate-semialdehyde dehydrogenase (acetylating) / methylmalonate-semialdehyde dehydrogenase: VDAG_04128.
* Succinate <=> Succinyl-CoA. GTP + Succinate + CoA <=> GDP + Orthophosphate + Succinyl-CoA (R00432, EC 6.2.1.4). Catalysed by succinyl-CoA synthetase alpha subunit: VDAG_04750; succinyl-CoA synthetase beta subunit: VDAG_07511.
* 2-Hydroxybutanoic acid <=> 2-Oxobutanoate. 2-Hydroxybutanoic acid + NAD+ <=> 2-Oxobutanoate + NADH + H+ (R01000, EC 1.1.1.27). Catalysed by L-lactate dehydrogenase: VDAG_02077.

[Other genes on the map]
* VDAG_07057: acetyl-coenzyme
* VDAG_08654: acetyl-coenzyme
